EMBL GEMs Nocardia brasiliensis ATCC 700358 HUJEG 1: Lysine metabolism
Organism: Nocardia brasiliensis ATCC 700358 HUJEG 1
6 reactions and 5 genes.
The model file names no subsystems; reactions are grouped by the subsystem or pathway that their identifiers have in BiGG, VMH, KEGG or MetaCyc, so a group may be only a fragment of its pathway.

- L-Lysine + O2 → CO2 + H+ + H2O + 5-Aminopentanamide in the cytosol. Lysine oxygenase (EC 1.13.12.2), encoded by WP_014985339.1.
- H2O + 5-Aminopentanamide → 5-Aminopentanoate + Ammonia in the cytosol. APENTAMAH (EC 3.5.1.30), no gene assigned.
- 2-Oxoglutarate + 5-Aminopentanoate ⇌ L-Glutamate + 5-Oxopentanoate in the cytosol. 5-aminopentanoate:2-oxoglutarate aminotransferase (EC 2.6.1.48), encoded by WP_014986893.1.
- H2O + NAD+ + 5-Oxopentanoate → 2 H+ + NADH + Glutarate in the cytosol. Glutarate-semialdehyde:NAD+ oxidoreductase (EC 1.2.1.20), encoded by CEQ30_RS27440 [WP_011206895_1] or WP_014986892.1.
- ATP + CoA + Glutarate → ADP + Phosphate + Glutaryl-CoA in the cytosol. Glutaryl-CoA synthetase (EC 6.2.1.6), no gene assigned.
- FAD + H+ + Glutaryl-CoA → Crotonoyl-CoA + CO2 + FADH2 in the cytosol. Glutaryl-CoA dehydrogenase (citosol) (EC 1.3.99.7), encoded by WP_014988089.1.